Organism: Solanum lycopersicum
Source: MapMan bin assignment (PLAZA 5.0)

Genes assigned to this bin (2):
- LOC101244332 (nonsense-mediated mRNA decay factor SMG7-like)
- Solyc12g019960.2

MapMan bin: Protein biosynthesis > mRNA quality control > NMD Nonsense-Mediated Decay > effector protein (SMG7)
Identifier: 17.3.2.6
Parent bin: Protein biosynthesis > mRNA quality control > NMD Nonsense-Mediated Decay
